Phenylacetate degradation in Exilibacterium tricleocarpae

Class: Aromatic compound metabolism. Proteins placed by automatic annotation (unreviewed entries).

Member: phenylacetate--CoA ligase (EC 6.2.1.30). Genes: paaF (FKG94_04895, A0A545U3E4)
  2-phenylacetate + ATP + CoA = phenylacetyl-CoA + AMP + diphosphate [RHEA:20956]
